Path2Models BMID000000142767: Polycyclic aromatic hydrocarbon degradation
Organism: Burkholderia phenoliruptrix BR3459a
2 reactions and 4 genes.
The model assigns no subsystems; reactions are grouped by the KEGG pathway of their KEGG reaction, so a group may be only a fragment of its pathway. Arrows are two-way because the pipeline did not curate directions.

- 2 H(+) + 3-carboxy-cis,cis-muconate(3-) ⇌ 3,4-dihydroxybenzoate + dioxygen in the intracellular. Protocatechuate:oxygen 3,4-oxidoreductase (decyclizing) (EC 1.13.11.3), encoded by BUPH_01606 or BUPH_01607.
- H(+) + 4-Carboxy-2-hydroxymuconate semialdehyde ⇌ 3,4-dihydroxybenzoate + dioxygen in the intracellular. Protocatechuate:oxygen 4,5-oxidoreductase (decyclizing) (EC 1.13.11.8), encoded by BUPH_02687 or BUPH_06639.

Genes: BUPH_01606, BUPH_01607, BUPH_02687, BUPH_06639